Lipid IV(A) biosynthesis in Moraxella cuniculi DSM 21768

Class: Glycolipid biosynthesis. Proteins placed by automatic annotation (unreviewed entries).

Sub-pathway: lipid IV(A) from (3R)-3-hydroxytetradecanoyl-[acyl-carrier-protein] and UDP-N-acetyl-alpha-D-glucosamine
Step 2 of 6: UDP-3-O-acyl-N-acetylglucosamine deacetylase (EC 3.5.1.108). Genes: lpxC (SAMN02745664_10146, A0A1N7D7J3)
  a UDP-3-O-[(3R)-3-hydroxyacyl]-N-acetyl-alpha-D-glucosamine + H2O = a UDP-3-O-[(3R)-3-hydroxyacyl]-alpha-D-glucosamine + acetate [RHEA:67816]
Step 4 of 6: UDP-2,3-diacylglucosamine diphosphatase (EC 3.6.1.54). Genes: lpxH (SAMN02745664_1079, A0A1N7ERK4)
  UDP-2-N,3-O-bis[(3R)-3-hydroxytetradecanoyl]-alpha-D-glucosamine + H2O = 2-N,3-O-bis[(3R)-3-hydroxytetradecanoyl]-alpha-D-glucosaminyl 1-phosphate + UMP + 2 H(+) [RHEA:25213]
Step 6 of 6: tetraacyldisaccharide 4'-kinase (EC 2.7.1.130). Genes: lpxK (SAMN02745664_10683, A0A1N7EPH4)
  a lipid A disaccharide + ATP = a lipid IVA + ADP + H(+) [RHEA:67840]
